Protein homeostasis > proteolysis > serine-type peptidase activities
Aquilegia oxysepala, MapMan bin assignment (PLAZA 5.0)

Identifier: 19.4.2
Parent bin: Protein homeostasis > proteolysis
Child terms with annotated genes: Protein homeostasis > proteolysis > serine-type peptidase activities > S8-class protease (subtilisin) families (30); Protein homeostasis > proteolysis > serine-type peptidase activities > S9-class plastidial glutamyl peptidase (CGEP) (1); Protein homeostasis > proteolysis > serine-type peptidase activities > S10-class serine carboxypeptidase (SCPL) (57); Protein homeostasis > proteolysis > serine-type peptidase activities > S1-class protease (Deg) (11); Protein homeostasis > proteolysis > serine-type peptidase activities > S16-class protease (LON) (9); Protein homeostasis > proteolysis > serine-type peptidase activities > S49-class plastidial protease (SppA) (1); Protein homeostasis > proteolysis > serine-type peptidase activities > S54-class protease (RBL)) (15); Protein homeostasis > proteolysis > serine-type peptidase activities > S28-class serine carboxypeptidase (17); Protein homeostasis > proteolysis > serine-type peptidase activities > mitochondrion Clp-type protease complex (3); Protein homeostasis > proteolysis > serine-type peptidase activities > chloroplast Clp-type protease complex (13)

Protein homeostasis > proteolysis > serine-type peptidase activities > S8-class protease (subtilisin) families (30):
Aqoxy1G00239, Aqoxy1G00493, Aqoxy1G00800, Aqoxy1G01081, Aqoxy1G01598, Aqoxy1G02962, Aqoxy1G03601, Aqoxy1G03836, Aqoxy3G02648, Aqoxy3G02958, Aqoxy4G00183, Aqoxy4G00259, Aqoxy4G01206, Aqoxy4G02318, Aqoxy5G01206, Aqoxy5G01207, Aqoxy6G01293, Aqoxy6G01294, Aqoxy6G02135, Aqoxy6G02262, Aqoxy6G02747, Aqoxy7G00485, Aqoxy7G00489, Aqoxy7G00490, Aqoxy7G00529,
Aqoxy7G01635, Aqoxy7G02765_Aqoxy7G02766, Aqoxy7G02807, Aqoxy7G04101, Aqoxy7G04164

Protein homeostasis > proteolysis > serine-type peptidase activities > S9-class plastidial glutamyl peptidase (CGEP) (1):
Aqoxy2G02766

Protein homeostasis > proteolysis > serine-type peptidase activities > S10-class serine carboxypeptidase (SCPL) (57):
Aqoxy1G04008, Aqoxy2G01289, Aqoxy4G00777, Aqoxy6G02553, Aqoxy3G01925, Aqoxy6G01394, Aqoxy6G01391, Aqoxy1G02509, Aqoxy2G04035, Aqoxy5G02713, Aqoxy6G02076, Aqoxy6G02552, Aqoxy3G03686, Aqoxy3G00733, Aqoxy3G04225, Aqoxy6G02977, Aqoxy3G01883, Aqoxy6G02980, Aqoxy4G02828, Aqoxy3G00732, Aqoxy1G02633, Aqoxy4G02445, Aqoxy7G03384, Aqoxy5G03180, Aqoxy6G02724,
Aqoxy6G02979, Aqoxy6G02555, Aqoxy4G02817, Aqoxy6G02978, Aqoxy3G04249, Aqoxy6G02551, Aqoxy2G01567, Aqoxy7G02394, Aqoxy206s002, Aqoxy2G00219, Aqoxy6G01389, Aqoxy6G01395, Aqoxy2G01246, Aqoxy5G02190, Aqoxy4G03240, Aqoxy4G00833, Aqoxy2G02010, Aqoxy6G02544, Aqoxy1G02467, Aqoxy4G01356, Aqoxy2G01731, Aqoxy2G01634, Aqoxy3G00818, Aqoxy4G01633, Aqoxy1G01134,
Aqoxy2G01566, Aqoxy3G03702, Aqoxy3G02799, Aqoxy2G01730, Aqoxy6G02554, Aqoxy3G02802, Aqoxy2G01565

Protein homeostasis > proteolysis > serine-type peptidase activities > S1-class protease (Deg) (11):
Aqoxy3G01031, Aqoxy3G00939, Aqoxy3G00131_Aqoxy3G00132, Aqoxy2G04183, Aqoxy4G00068, Aqoxy3G02957, Aqoxy2G03015, Aqoxy2G03131, Aqoxy3G00645, Aqoxy3G03054, Aqoxy1G02351

Protein homeostasis > proteolysis > serine-type peptidase activities > S16-class protease (LON) (9):
Aqoxy7G03869 Aqoxy6G01229 Aqoxy3G03493 Aqoxy6G01950 Aqoxy3G02582 Aqoxy7G03321 Aqoxy6G01951 Aqoxy226s002 Aqoxy7G01424

Protein homeostasis > proteolysis > serine-type peptidase activities > S49-class plastidial protease (SppA) (1):
Aqoxy3G00588

Protein homeostasis > proteolysis > serine-type peptidase activities > S54-class protease (RBL)) (15):
Aqoxy7G02229, Aqoxy5G02274, Aqoxy1G00566, Aqoxy7G00408, Aqoxy2G04152, Aqoxy7G02906, Aqoxy3G03654, Aqoxy5G02495, Aqoxy5G03971, Aqoxy355s001, Aqoxy7G01634, Aqoxy2G00444, Aqoxy2G02076, Aqoxy3G00357, Aqoxy2G00434

Protein homeostasis > proteolysis > serine-type peptidase activities > S28-class serine carboxypeptidase (17):
Aqoxy1G00737, Aqoxy1G01009, Aqoxy1G01012, Aqoxy1G01028, Aqoxy1G01029, Aqoxy1G01030, Aqoxy2G01043, Aqoxy2G01555, Aqoxy2G02477, Aqoxy2G02478, Aqoxy2G03345, Aqoxy4G02595, Aqoxy6G01715, Aqoxy6G02377, Aqoxy6G02969, Aqoxy7G04122, Aqoxy7G04123

Protein homeostasis > proteolysis > serine-type peptidase activities > mitochondrion Clp-type protease complex (3):
Aqoxy1G01438, Aqoxy7G00077, Aqoxy6G00021

Protein homeostasis > proteolysis > serine-type peptidase activities > chloroplast Clp-type protease complex (13):
Aqoxy292s002 Aqoxy3G00349 Aqoxy3G01886 Aqoxy3G02026 Aqoxy3G02665 Aqoxy3G03551 Aqoxy3G03964 Aqoxy5G00726 Aqoxy5G00889 Aqoxy5G01669 Aqoxy5G02550 Aqoxy5G03174 Aqoxy7G00601
